Citrate cycle (TCA cycle) in Bordetella flabilis
Subsystem of 463014.3 (emmamglass/ProbioticsAndWomensHealth), a genome-scale metabolic model of Bordetella flabilis. It holds 13 reactions and 35 genes.
The model file names no subsystems; reactions are grouped by the subsystem or pathway that their identifiers have in BiGG, VMH, KEGG or MetaCyc, so a group may be only a fragment of its pathway.
The model names genes by KEGG entries, such as bfz:BAU07_18670. These are probably homologs, not this organism's own genes.

- L-Malate ⇌ H2O + Fumarate in the cytosol. Fumarate Hydratase (EC 4.2.1.2), encoded by bfz:BAU07_18670 or bfz:BAU07_20270 or rpj:N234_35890 or ccv:CCV52592_0433 or bfz:BAU07_20215 or bfz:BAU07_19100.
- Q + Succinate ⇌ QH2 + Fumarate in the cytosol. Complex_II (EC 1.3.5.1), encoded by caba:SBC2_75270 or bfz:BAU07_19110 or bfz:BAU07_19120 or bfz:BAU07_07970 or lpx:ASU28_14005 or bfz:BAU07_19115 or artp:E5206_04625 or lpl:lp_3491 or bfz:BAU07_07960 or lhk:LHK_02418 or bfz:BAU07_07955 or bfz:BAU07_19090 or bfz:BAU07_07965.
- ATP + Pyruvate + H2CO3 → ADP + Phosphate + Oxaloacetate + H+ in the cytosol. Pyruvic Carboxylase (EC 6.4.1.1), encoded by psez:HME7025_01739.
- Acetyl-CoA + Oxaloacetate + H2O → Citrate + CoA + H+ in the cytosol. Citrate Synthase (EC 2.3.3.1, 2.3.3.16, 2.3.3.3), encoded by bfz:BAU07_22270 or bfz:BAU07_07980 or bfz:BAU07_06730 or bfz:BAU07_01125.
- Citrate ⇌ H2O + cis-Aconitate in the cytosol. Aconitate Hydratase (EC 4.2.1.3, 4.2.1.4), encoded by bfz:BAU07_18420 or bfz:BAU07_05505 or bfz:BAU07_07825 or hyf:DTO96_101282.
- H2O + cis-Aconitate ⇌ Isocitrate in the cytosol. Aconitate Hydratase, Cytoplasmic, Putative / Citrate Hydro-Lyase/Aconitase, Putative (EC 4.2.1.3), encoded by bfz:BAU07_18420 or bfz:BAU07_05505 or bfz:BAU07_07825 or hyf:DTO96_101282.
- NADP + Isocitrate ⇌ NADPH + H+ + Oxalosuccinate in the cytosol. Isocitrate:Nadp+ Oxidoreductase (EC 1.1.1.42), encoded by bfz:BAU07_01290 or bfz:BAU07_06815.
- Oxalosuccinate + H+ → CO2 + 2-Oxoglutarate in the cytosol. IDH (ambiguous) (EC 1.1.1.42, 4.1.1.-), encoded by bfz:BAU07_01290 or bfz:BAU07_06815.
- 2-Oxoglutarate + TPP + H+ → 3-Carboxy-1-hydroxypropyl-ThPP + CO2 in the cytosol. 2-Oxoglutarate Dehydrogenase E1 Component, Putative / Oxoglutarate Decarboxylase, Putative / Alpha-Ketoglutaric Dehydrogenase, Putative (EC 1.2.4.2), encoded by bfz:BAU07_07995.
- 3-Carboxy-1-hydroxypropyl-ThPP + Enzyme N6-(lipoyl)lysine ⇌ TPP + S-Succinyldihydrolipoamide-E in the cytosol. 2-oxoglutarate dehydrogenase E1 component, putative / oxoglutarate decarboxylase, putative / alpha-ketoglutaric dehydrogenase, putative (EC 1.2.4.2), encoded by bfz:BAU07_07995.
- Dihydrolipoamide-E + Succinyl-CoA ⇌ S-Succinyldihydrolipoamide-E + CoA in the cytosol. 2-oxoacid dehydrogenase family protein (EC 2.3.1.61), encoded by bfz:BAU07_08000.
- NAD + L-Malate ⇌ NADH + Oxaloacetate + H+ in the cytosol. Malate Dehydrogenase (Nad) (EC 1.1.1.299, 1.1.1.37), encoded by bfz:BAU07_07945.
- ATP + CoA + Succinate ⇌ ADP + Phosphate + Succinyl-CoA in the cytosol. Succinate Thiokinase (EC 6.2.1.5), encoded by bfz:BAU07_16995 or bfz:BAU07_17000.